S-adenosyl-L-methionine biosynthesis in Mycobacterium talmoniae

Class: Amino-acid biosynthesis. Proteins placed by automatic annotation (unreviewed entries).

Sub-pathway: S-adenosyl-L-methionine from L-methionine
Step 1 of 1: methionine adenosyltransferase (EC 2.5.1.6). Genes: metK (BKN37_23170, A0A1S1N7Z7)
  L-methionine + ATP + H2O = S-adenosyl-L-methionine + phosphate + diphosphate [RHEA:21080]
